Organism: Panicum hallii
Source: MapMan bin assignment (PLAZA 5.0)

Genes assigned to this bin (1):
- Pahal.8G201800

MapMan bin: Protein biosynthesis > aminoacyl-tRNA synthetase activities > glutamyl-tRNA-dependent amidotransferase complex > component GatB
Identifier: 17.2.8.2
Parent bin: Protein biosynthesis > aminoacyl-tRNA synthetase activities > glutamyl-tRNA-dependent amidotransferase complex
